MapMan bin: Photosynthesis > photophosphorylation > cyclic electron flow > PGR5-PGRL1 complex
Species: Fragaria vesca
Database: MapMan bin assignment (PLAZA 5.0)
Identifier: 1.1.6.1
Parent bin: Photosynthesis > photophosphorylation > cyclic electron flow
Child terms with annotated genes: Photosynthesis > photophosphorylation > cyclic electron flow > PGR5-PGRL1 complex > component PGR5 (1); Photosynthesis > photophosphorylation > cyclic electron flow > PGR5-PGRL1 complex > component PGRL1 (1)

Photosynthesis > photophosphorylation > cyclic electron flow > PGR5-PGRL1 complex > component PGR5 (1):
- FvH4_4g04430

Photosynthesis > photophosphorylation > cyclic electron flow > PGR5-PGRL1 complex > component PGRL1 (1):
FvH4_5g01180
